Trehalose biosynthesis in Nesterenkonia xinjiangensis

Class: Glycan biosynthesis. Proteins placed by automatic annotation (unreviewed entries).

Member: trehalose-phosphatase (EC 3.1.3.12). Genes: HNR09_001047 (A0A7Z0GKD9)
  alpha,alpha-trehalose 6-phosphate + H2O = alpha,alpha-trehalose + phosphate [RHEA:23420]
